phosphatidate biosynthesis (yeast)

Organism: Marchantia polymorpha
Source: MpolymorphaCyc enzyme list, placed on PMN pathways by enzyme name (computationally predicted pathway/genome database)

Reactions in order:
1. glycerone phosphate + oleoyl-CoA => 1-oleoyl-2-lyso-glycerone phosphate + coenzyme A (EC 2.3.1.42; RXN-15044)
   no enzyme is linked to this step in the database
2. 1-oleoyl-2-lyso-glycerone phosphate + NADPH + H+ => 1-oleoyl-sn-glycerol 3-phosphate + NADP+ (EC 1.1.1.101; RXN-15046)
   no enzyme is linked to this step in the database
   follows step 4
3. 1-oleoyl-sn-glycerol 3-phosphate + oleoyl-CoA => bisoleoyl phosphatidate + coenzyme A (EC 2.3.1.51; RXN-15043)
   no enzyme is linked to this step in the database
   follows step 4
4. sn-glycerol 3-phosphate + oleoyl-CoA => 1-oleoyl-sn-glycerol 3-phosphate + coenzyme A (EC 2.3.1.15; RXN-15045)
   no enzyme is linked to this step in the database
   follows step 5
5. glycerone phosphate + NADH + H+ => sn-glycerol 3-phosphate + NAD+ (EC 1.1.1.8; 1.1.1.8-RXN)
   enzyme: glycerol 3-phosphate dehydrogenase, encoded by Mapoly0218s0007, Mapoly0154s0043, Mapoly0076s0092
   enzyme: Glycerol-3-phosphate dehydrogenase, encoded by Mapoly0025s0008

Genes (4): Mapoly0218s0007, Mapoly0154s0043, Mapoly0076s0092, Mapoly0025s0008

Identifier: PWY-7411
Pathway class: Phospholipid Biosynthesis
Linked pathways: glycerone phosphate -> glycolysis; bisoleoyl phosphatidate -> phospholipid remodeling (phosphatidate) -> diacylglycerol and triacylglycerol biosynthesis -> CDP-diacylglycerol biosynthesis I
Evidence in the reference record: experimental
References: PMID 22910056, 21275641, 9370313, 10617610, 11544256, 1499720, 19150427, 2542283, 9401016, 10049376, 20332534, 16135509, 16267052, 20016004, 8408076, 1767529, 22090344

Summary (from the reference record of this pathway):
Phosphatidate (PA) is a central metabolite for the biosynthesis of triacylglycerols and major phospholipids such as phosphatidylcholine (PC), phosphatidylethanolamine (PE), phosphatidylserine (PS) and phosphatidylinositol (PI), the latter being synthesized through the metabolization of PA via the CDP-diacylglycerol pathway (see CDP-diacylglycerol biosynthesis I) [PMID 20332534]. Phosphatidate is known to be synthesized in yeast [PMID 10049376, 9401016] and mammals [PMID 9370313] by two pathways, one pathway takes the route via sn-glycerol 3-phosphate (G3P) (see phosphatidate biosynthesis II (the glycerol-3-phosphate pathway)) and the other pathway produces phosphatidate through glycerone phosphate (DHAP) (see phosphatidate biosynthesis I (the dihydroxyacetone pathway)). 

The impact of phosphatidate on the regulation of phospholipid biosynthesis has been under investigation for some time. It could be demonstrated that the transcriptional regulation of gene expression in Saccharomyces cerevisiae is subject to the content of phosphatidate in the cell which controls the biochemistry of enzymes active in the synthesis of phospholipids [PMID 21275641]. The formation of diacylglycerol (DAG), a precursor for triacylglycerol (TAG) and phospholipid biosynthesis, is catalyzed both by the triacylglycerol lipase TGL4 [PMID 16135509] and phosphatidate phosphatase PAH1 [PMID 2542283], the former catalyzing the degradation of TAG and the latter forming DAG by dephosphorylation of phosphatidate (PA). Both enzymes are regulated in their activity through a cyclin-dependent kinase (CDK1/CDC28) which phosphorylates both enzymes resulting in the activation of TGL4 and inactivation of PAH1 indicating their control of the flux in the DAG/TAG pathway, the gateway to phospholipids synthesis [PMID 19150427, 22910056]. 

In the G3P pathway glycerone phosphate is reduced to sn-glycerol 3-phosphate which is catalyzed by the NAD-dependent glycerol-3-phosphate dehydrogenase encoded in yeast by GPD1 [PMID 1499720]. Glycerol-3-phosphate is then the substrate for the two enzymes expressing dual glycerol-3-phosphate O-acyltransferase/dihydroxyacetone phosphate acyltransferase activity, i.e. SCT1p and GPT2p [PMID 11544256] which results in the formation of an lyso-phosphatidate. In the DHAP branch the latter enzymes also catalyze the esterification of glycerone phosphate with a fatty acid forming a lyso-glycerone phosphate which is subsequently reduced by the 1-acyl dihydroxyacetone phosphate reductase encoded by AYR1 [PMID 10617610] yielding the corresponding lyso-phosphatidate. In the last step of the pathway lyso-phosphatidate undergoes another acylation which forms the key product for phospholipid biosynthesis, i.e. phosphatidate. Because of the central metabolic position of phosphatidate it is not unexpected that many of the lyso-phospholipid acyltransferases accept lyso-phosphatidate, e.g. 1-oleoyl-sn-glycerol 3-phosphate as substrate and re-esterify it to the corresponding phosphatidate molecular species, e.g. bisoleoyl phosphatidate with varying efficiency. Besides the triacylglycerol lipases TGL4p [PMID 16135509, 16267052, 20332534] and TGL5p [PMID 16135509, 20016004] which also demonstrated oleoyl-CoA:lysophosphatidate acyltransferase (LPAT) activity the major LPATs in Saccharomyces cerevisiae are SLC1p [PMID 8408076, 1767529] and LOA1p [PMID 22090344] which have both a dual location at the endoplasmatic reticulum and lipid droplets in the yeast cell.
